Organism: Methylocystis hirsuta. Proteins placed by automatic annotation (unreviewed entries).

Sub-pathway: IMP from 5-formamido-1-(5-phospho-D-ribosyl)imidazole-4-carboxamide
Step 1 of 1: IMP cyclohydrolase (EC 3.5.4.10); phosphoribosylaminoimidazolecarboxamide formyltransferase (EC 2.1.2.3). Genes: purH (D1O30_09010, A0A3M9XN48)
  IMP + H2O = 5-formamido-1-(5-phospho-D-ribosyl)imidazole-4-carboxamide [RHEA:18445]
  (6R)-10-formyltetrahydrofolate + 5-amino-1-(5-phospho-beta-D-ribosyl)imidazole-4-carboxamide = 5-formamido-1-(5-phospho-D-ribosyl)imidazole-4-carboxamide + (6S)-5,6,7,8-tetrahydrofolate [RHEA:22192]

Sub-pathway: N(1)-(5-phospho-D-ribosyl)glycinamide from 5-phospho-alpha-D-ribose 1-diphosphate
Step 1 of 2: amidophosphoribosyltransferase (EC 2.4.2.14). Genes: purF (D1O30_08055, A0A3M9XP84)
  5-phospho-beta-D-ribosylamine + L-glutamate + diphosphate = 5-phospho-alpha-D-ribose 1-diphosphate + L-glutamine + H2O [RHEA:14905]
Step 2 of 2: phosphoribosylamine--glycine ligase (EC 6.3.4.13). Genes: purD (D1O30_08420, A0A3M9XPE5)
  5-phospho-beta-D-ribosylamine + glycine + ATP = N(1)-(5-phospho-beta-D-ribosyl)glycinamide + ADP + phosphate + H(+) [RHEA:17453]

Sub-pathway: N(2)-formyl-N(1)-(5-phospho-D-ribosyl)glycinamide from N(1)-(5-phospho-D-ribosyl)glycinamide (10-formyl THF route)
Step 1 of 1: phosphoribosylglycinamide formyltransferase 1 (EC 2.1.2.2). Genes: purN (D1O30_14085, A0A3M9XRB7)
  N(1)-(5-phospho-beta-D-ribosyl)glycinamide + (6R)-10-formyltetrahydrofolate = N(2)-formyl-N(1)-(5-phospho-beta-D-ribosyl)glycinamide + (6S)-5,6,7,8-tetrahydrofolate + H(+) [RHEA:15053]

Sub-pathway: 5-amino-1-(5-phospho-D-ribosyl)imidazole from N(2)-formyl-N(1)-(5-phospho-D-ribosyl)glycinamide
Step 1 of 2: phosphoribosylformylglycinamidine synthase (EC 6.3.5.3). Genes: purL (D1O30_01425, A0A3M9XL16), purS (D1O30_05825, A0A3M9XLP4)
  N(2)-formyl-N(1)-(5-phospho-beta-D-ribosyl)glycinamide + L-glutamine + ATP + H2O = 2-formamido-N(1)-(5-O-phospho-beta-D-ribosyl)acetamidine + L-glutamate + ADP + phosphate + H(+) [RHEA:17129]
Step 1 of 2: phosphoribosylformylglycinamidine synthase (EC 6.3.5.3); glutaminase (EC 3.5.1.2). Genes: purQ (D1O30_05820, A0A3M9XTH1)
  N(2)-formyl-N(1)-(5-phospho-beta-D-ribosyl)glycinamide + L-glutamine + ATP + H2O = 2-formamido-N(1)-(5-O-phospho-beta-D-ribosyl)acetamidine + L-glutamate + ADP + phosphate + H(+) [RHEA:17129]
  L-glutamine + H2O = L-glutamate + NH4(+) [RHEA:15889]
Step 2 of 2: phosphoribosylformylglycinamidine cyclo-ligase (EC 6.3.3.1). Genes: purM (D1O30_14080, A0A3M9XUJ6)
  2-formamido-N(1)-(5-O-phospho-beta-D-ribosyl)acetamidine + ATP = 5-amino-1-(5-phospho-beta-D-ribosyl)imidazole + ADP + phosphate + H(+) [RHEA:23032]

Sub-pathway: 5-amino-1-(5-phospho-D-ribosyl)imidazole-4-carboxylate from 5-amino-1-(5-phospho-D-ribosyl)imidazole (N5-CAIR route)
Step 1 of 2: 5-(carboxyamino)imidazole ribonucleotide synthase (EC 6.3.4.18). Genes: purK (D1O30_07495, A0A3M9XTN5)
  5-amino-1-(5-phospho-beta-D-ribosyl)imidazole + hydrogencarbonate + ATP = 5-carboxyamino-1-(5-phospho-D-ribosyl)imidazole + ADP + phosphate + 2 H(+) [RHEA:19317]
Step 2 of 2: 5-(carboxyamino)imidazole ribonucleotide mutase (EC 5.4.99.18). Genes: purE (D1O30_07500, A0A3M9XUE6)
  5-carboxyamino-1-(5-phospho-D-ribosyl)imidazole + H(+) = 5-amino-1-(5-phospho-D-ribosyl)imidazole-4-carboxylate [RHEA:13193]

Sub-pathway: 5-amino-1-(5-phospho-D-ribosyl)imidazole-4-carboxamide from 5-amino-1-(5-phospho-D-ribosyl)imidazole-4-carboxylate
Step 1 of 2: phosphoribosylaminoimidazolesuccinocarboxamide synthase (EC 6.3.2.6). Genes: purC (D1O30_05835, A0A3M9XMG4)
  5-amino-1-(5-phospho-D-ribosyl)imidazole-4-carboxylate + L-aspartate + ATP = (2S)-2-[5-amino-1-(5-phospho-beta-D-ribosyl)imidazole-4-carboxamido]succinate + ADP + phosphate + 2 H(+) [RHEA:22628]
Step 2 of 2: adenylosuccinate lyase (EC 4.3.2.2). Genes: D1O30_08945 (A0A3M9XVM1)
  N(6)-(1,2-dicarboxyethyl)-AMP = fumarate + AMP [RHEA:16853]
  (2S)-2-[5-amino-1-(5-phospho-beta-D-ribosyl)imidazole-4-carboxamido]succinate = 5-amino-1-(5-phospho-beta-D-ribosyl)imidazole-4-carboxamide + fumarate [RHEA:23920]

Pathway: IMP biosynthesis via de novo pathway (purine metabolism) in Methylocystis hirsuta.
